# Amino sugar and nucleotide sugar metabolism - Helicobacter hepaticus
KEGG pathway hhe00520
Organism: Helicobacter hepaticus (Prokaryotes > Bacteria > Campylobacterota > Helicobacter)
Derived from the reference map by orthology, which does not show that the pathway is active here.
Class: Metabolism > Glycan biosynthesis and metabolism

## UDP-MurNAc biosynthesis, Fru-6P => UDP-MurNAc (module M00995, complete in this genome)
(1) D-Fructose 6-phosphate => D-Glucosamine 6-phosphate. L-Glutamine + D-Fructose 6-phosphate <=> L-Glutamate + D-Glucosamine 6-phosphate (R00768, EC 2.6.1.16). Catalysed by glutamine---fructose-6-phosphate transaminase (isomerizing): glmS (HH_0854).
(2) D-Glucosamine 6-phosphate <=> alpha-D-Glucosamine 1-phosphate. alpha-D-Glucosamine 1-phosphate <=> D-Glucosamine 6-phosphate (R02060, EC 5.4.2.10). Catalysed by phosphoglucosamine mutase: glmM_2 (HH_1779).
(3) alpha-D-Glucosamine 1-phosphate => N-Acetyl-alpha-D-glucosamine 1-phosphate. Acetyl-CoA + alpha-D-Glucosamine 1-phosphate <=> CoA + N-Acetyl-alpha-D-glucosamine 1-phosphate (R05332, EC 2.3.1.157). Catalysed by bifunctional UDP-N-acetylglucosamine pyrophosphorylase / glucosamine-1-phosphate N-acetyltransferase: glmU (HH_0691).
(4) N-Acetyl-alpha-D-glucosamine 1-phosphate => UDP-N-acetyl-alpha-D-glucosamine. UTP + N-Acetyl-alpha-D-glucosamine 1-phosphate <=> Diphosphate + UDP-N-acetyl-alpha-D-glucosamine (R00416, EC 2.7.7.23). Catalysed by bifunctional UDP-N-acetylglucosamine pyrophosphorylase / glucosamine-1-phosphate N-acetyltransferase: glmU.
(5) UDP-N-acetyl-alpha-D-glucosamine => UDP-N-acetyl-3-(1-carboxyvinyl)-D-glucosamine. Phosphoenolpyruvate + UDP-N-acetyl-alpha-D-glucosamine <=> UDP-N-acetyl-3-(1-carboxyvinyl)-D-glucosamine + Orthophosphate (R00660, EC 2.5.1.7). Catalysed by UDP-N-acetylglucosamine 1-carboxyvinyltransferase: murA (HH_0576).
(6) UDP-N-acetyl-3-(1-carboxyvinyl)-D-glucosamine => UDP-N-acetylmuramate. UDP-N-acetylmuramate + NAD+ <=> UDP-N-acetyl-3-(1-carboxyvinyl)-D-glucosamine + NADH + H+ (R03191, EC 1.3.1.98). Catalysed by UDP-N-acetylmuramate dehydrogenase: murB (HH_0439). Alternatively: UDP-N-acetylmuramate + NADP+ <=> UDP-N-acetyl-3-(1-carboxyvinyl)-D-glucosamine + NADPH + H+ (R03192, EC 1.3.1.98). Catalysed by UDP-N-acetylmuramate dehydrogenase: murB.

## UDP-Galf biosynthesis, UDP-Glc => UDP-Galf (module M01004, complete in this genome)
(1) UDP-glucose <=> UDP-alpha-D-galactose (R00291, EC 5.1.3.2). Catalysed by UDP-glucose 4-epimerase: galE (HH_0380).
(2) UDP-alpha-D-galactose <=> UDP-alpha-D-galactofuranose (R00505, EC 5.4.99.9). Catalysed by UDP-galactopyranose mutase: glf (HH_0203).

## UDP-Glc biosynthesis, Glc => UDP-Glc (module M00549, partly present)
(1) alpha-D-Glucose => alpha-D-Glucose 6-phosphate. Reaction R01786 or R02189. No gene is listed for this step.
(2) alpha-D-Glucose 6-phosphate <=> D-Glucose 1-phosphate. D-Glucose 1-phosphate <=> alpha-D-Glucose 6-phosphate (R00959, EC 5.4.2.2). Catalysed by phosphomannomutase / phosphoglucomutase: glmM_1 (HH_0613).
(3) D-Glucose 1-phosphate <=> UDP-glucose. UTP + D-Glucose 1-phosphate <=> Diphosphate + UDP-glucose (R00289, EC 2.7.7.9). Catalysed by UTP--glucose-1-phosphate uridylyltransferase: galU (HH_0578).

## UDP-Xyl/L-Ara biosynthesis, UDP-Glc => UDP-Xyl => UDP-L-Ala (module M00997, partly present)
(1) UDP-glucose => UDP-glucuronate. UDP-glucose + H2O + 2 NAD+ <=> UDP-glucuronate + 2 NADH + 2 H+ (R00286, EC 1.1.1.22). Catalysed by UDPglucose 6-dehydrogenase: kfiD (HH_0644).
(2) UDP-glucuronate => UDP-D-xylose. UDP-glucuronate <=> UDP-D-xylose + CO2 (R01384, EC 4.1.1.35). Catalysed by UDP-glucuronate decarboxylase: HH_0647.
(3) UDP-D-xylose <=> UDP-L-arabinose. Reaction R01473. No gene is listed for this step.

## GDP-Man biosynthesis, Man => GDP-Man (module M01015, partly present)
(1) D-Mannose => D-Mannose 6-phosphate. Reaction R01326. No gene is listed for this step.
(2) D-Mannose 6-phosphate <=> D-Mannose 1-phosphate (R01818, EC 5.4.2.8). Catalysed by phosphomannomutase / phosphoglucomutase: glmM_1.
(3) D-Mannose 1-phosphate <=> GDP-mannose. GTP + D-Mannose 1-phosphate <=> Diphosphate + GDP-mannose (R00885, EC 2.7.7.13). Catalysed by mannose-1-phosphate guanylyltransferase: HH_0675.

## Further reactions
  UDP-N-acetyl-alpha-D-glucosamine <=> UDP-N-acetyl-D-mannosamine (R00420, EC 5.1.3.14). Catalysed by UDP-N-acetylglucosamine 2-epimerase (non-hydrolysing): HH_0082.
  alpha-D-Glucose 6-phosphate <=> beta-D-Fructose 6-phosphate (R02740, EC 5.3.1.9). Catalysed by glucose-6-phosphate isomerase: pgi (HH_0491).
  alpha-D-Glucose 6-phosphate <=> D-Fructose 6-phosphate (R13199, EC 5.3.1.9). Catalysed by glucose-6-phosphate isomerase: pgi.
  D-Glucose 1-phosphate => dTDP-glucose. dTTP + D-Glucose 1-phosphate <=> Diphosphate + dTDP-glucose (R02328, EC 2.7.7.24). Catalysed by glucose-1-phosphate thymidylyltransferase: HH_0100.
  UDP-L-arabinose <=> UDP-L-arabinofuranose (R09009, EC 5.4.99.9). Catalysed by UDP-galactopyranose mutase: glf.

## Modules complete in this genome
  UDP-GlcNAc biosynthesis, prokaryotes, Fru-6P => UDP-GlcNAc (M00909)
  UDP-MurNAc biosynthesis, Fru-6P => UDP-MurNAc (M00995)
  UDP-Galf biosynthesis, UDP-Glc => UDP-Galf (M01004)
